Organism: Methanonatronarchaeum thermophilum. Proteins placed by automatic annotation (unreviewed entries).

Member: diphthine synthase (EC 2.1.1.98). Genes: dphB (AMET1_1238, A0A1Y3GG25)
  2-[(3S)-amino-3-carboxypropyl]-L-histidyl-[translation elongation factor 2] + 3 S-adenosyl-L-methionine = diphthine-[translation elongation factor 2] + 3 S-adenosyl-L-homocysteine + 3 H(+) [RHEA:36415]
Member: 2-(3-amino-3-carboxypropyl)histidine synthase (EC 2.5.1.108). Genes: AMET1_1068 (A0A1Y3GFC5)
  L-histidyl-[translation elongation factor 2] + S-adenosyl-L-methionine = 2-[(3S)-amino-3-carboxypropyl]-L-histidyl-[translation elongation factor 2] + S-methyl-5'-thioadenosine + H(+) [RHEA:36783]

Pathway: peptidyl-diphthamide biosynthesis (protein modification) in Methanonatronarchaeum thermophilum.
